cinnamoyl-CoA biosynthesis

Organism: Kalanchoe laxiflora
Source: KlaxifloraCyc enzyme list, placed on PMN pathways by enzyme name (computationally predicted pathway/genome database)

Steps:
1. L-phenylalanine => trans-cinnamate + ammonium (EC 4.3.1.25, 4.3.1.24; PHENYLALANINE-AMMONIA-LYASE-RXN)
   enzyme: phenylalanine ammonia-lyase, encoded by Kalax.0784s0001, Kalax.1142s0015, Kalax.0002s0058, Kalax.0160s0023, Kalax.0286s0042, Kalax.0063s0035, Kalax.0063s0036, Kalax.0004s0268, Kalax.0742s0010, Kalax.0742s0011, Kalax.0256s0026, Kalax.0037s0044
2. trans-cinnamate + coenzyme A + ATP => (E)-cinnamoyl-CoA + AMP + diphosphate (EC 6.2.1; RXN-2001)
   enzyme: cinnamate:CoA ligase, encoded by Kalax.0175s0024, Kalax.0165s0042

Genes (14): Kalax.0784s0001, Kalax.1142s0015, Kalax.0002s0058, Kalax.0160s0023, Kalax.0286s0042, Kalax.0063s0035, Kalax.0063s0036, Kalax.0004s0268, Kalax.0742s0010, Kalax.0742s0011, Kalax.0256s0026, Kalax.0037s0044, Kalax.0175s0024, Kalax.0165s0042

Identifier: PWY-6457
Synonyms: (E)-cinnamoyl-CoA biosynthesis; trans-cinnamoyl-coenzyme A biosynthesis; cinnamoyl-CoA biosynthesis
Pathway class: Aromatic Compound Biosynthesis; Cinnamate Biosynthesis
Linked pathways: salicylate -> volatile benzenoid biosynthesis I (ester formation); benzoyl-CoA -> volatile benzenoid biosynthesis I (ester formation)
Evidence in the reference record: experimental
References: PMID 12502351, 12082112, 12511484, 19896942

Summary (from the reference record of this pathway):
General Background (E)-cinnamoyl-CoA and the closely related compound, 4-coumaroyl-CoA are important precursors to a number of compound classes, including phenylpropanoids, flavonoids, and volatile benzenoids in plants and polyketides in plants and bacteria [PMID 12502351, 19258320]. Members of these classes can play many roles, for instance as defense, signaling, pigment, and aroma compounds. About This Pathway Both (E)-cinnamoyl-CoA and 4-coumaroyl-CoA are derived from trans-cinnamate produced from L-phenylalanine by the activity of a phenylalanine ammonia lysase (PAL). Their only structural difference is the presence of a hydroxyl group in the 4-position on the benzene ring. If the hydroxyl group is added directly to trans-cinnamate, then 4-coumaroyl-CoA can be made without a (E)-cinnamoyl-CoA intermediate (see phenylpropanoid biosynthesis, initial reactions and phenylpropanoid biosynthesis). However, as shown in this pathway, trans-cinnamate can be also be a direct substrate for a CoA ligase. In some cases, the (E)-cinnamoyl-CoA generated by this enzyme may be used directly in secondary metabolic pathways (e.g. benzoate biosynthesis I (CoA-dependent, β-oxidative), pinobanksin biosynthesis), however, it may also be used to produce 4-coumaroyl-CoA through a late hydroxylation (e.g. curcuminoid biosynthesis). Although PAL has been well-characterized in plants since its initial discovery in 1961 [PMID 14458851], it wasn't until much later than an enzyme believed to be responsible for catalyzing the second step in this pathway was first identified in bacteria [PMID 12502351]. In plants, the first step in this pathway is often rate limiting, for example, in the production of flavonoids. Therefore, expression levels and activity levels of PAL are often highly regulated and changes are induced by different stresses (rev. in [PMID 17612622], ex. in [PMID 16456646]).
